A KEGG organism pathway
Organism: Gymnogyps californianus (California condor) (Eukaryotes > Animals > Birds > Accipitriformes)
Derived from the reference map by orthology, which does not show that the pathway is active here.

Reactions:
Morphine (BAN) => Morphine-3-glucuronide. Morphine + UDP-glucuronate <=> Morphine-3-glucuronide + UDP (R08262, EC 2.4.1.17). Catalysed by glucuronosyltransferase: 127016188, 127018364, 127018366, 127018368, 127018369, 127018370, 127018371, 127018735.
Morphine (BAN) => Morphine-6-glucuronide. Morphine + UDP-glucuronate <=> Morphine-6-glucuronide + UDP (R08263, EC 2.4.1.17). Catalysed by glucuronosyltransferase: 127016188, 127018364, 127018366, 127018368, 127018369, 127018370, 127018371, 127018735.
Codeine (USP) => Codeine-6-glucuronide. UDP-glucuronate + Codeine <=> UDP + Codeine-6-glucuronide (R08261, EC 2.4.1.17). Catalysed by glucuronosyltransferase: 127016188, 127018364, 127018366, 127018368, 127018369, 127018370, 127018371, 127018735.
Tamoxifen (INN) => Tamoxifen N-oxide. Tamoxifen + Oxygen + NADPH + H+ <=> Tamoxifen N-oxide + NADP+ + H2O (R08266, EC 1.14.13.8). Catalysed by dimethylaniline monooxygenase (N-oxide forming) / hypotaurine monooxygenase: 127018892, 127018894, 127018895, 127019059, 127019232.
Aldophosphamide => 4-Glutathionyl cyclophosphamide. Aldophosphamide + Glutathione <=> 4-Glutathionyl cyclophosphamide + H2O (R08280, EC 2.5.1.18). Catalysed by glutathione S-transferase: 127015021, 127015024, 127015025, 127015026, MGST2 (127016152), GSTO1 (127017594), MGST3 (127018922), 127022777, 127022940, MGST1 (127023176), 127026116, 127026184; prostaglandin-H2 D-isomerase / glutathione transferase: HPGDS (127015810); glutathione S-transferase kappa 1: GSTK1 (127014235).
Aldophosphamide => Alcophosphamide. Aldophosphamide + NADH + H+ <=> Alcophosphamide + NAD+ (R08281, EC 1.1.1.1). Catalysed by S-(hydroxymethyl)glutathione dehydrogenase / alcohol dehydrogenase: 127015412; alcohol dehydrogenase 1/7: 127015574, 127015594.
Aldophosphamide => Carboxyphosphamide. Aldophosphamide + NAD+ + H2O <=> Carboxyphosphamide + NADH + H+ (R08282, EC 1.2.1.5). Catalysed by aldehyde dehydrogenase (NAD(P)+): ALDH3B1 (127017381).
Aldophosphamide => Carboxyphosphamide. Aldophosphamide + NADP+ + H2O <=> Carboxyphosphamide + NADPH + H+ (R08283, EC 1.2.1.5). Catalysed by aldehyde dehydrogenase (NAD(P)+): ALDH3B1.
2-Phenyl-1,3-propanediol monocarbamate => 3-Carbamoyl-2-phenylpropionaldehyde. 2-Phenyl-1,3-propanediol monocarbamate + NAD+ <=> 3-Carbamoyl-2-phenylpropionaldehyde + NADH + H+ (R08306, EC 1.1.1.1). Catalysed by S-(hydroxymethyl)glutathione dehydrogenase / alcohol dehydrogenase: 127015412; alcohol dehydrogenase 1/7: 127015574, 127015594.
3-Carbamoyl-2-phenylpropionaldehyde => 3-Carbamoyl-2-phenylpropionic acid. 3-Carbamoyl-2-phenylpropionaldehyde + NAD+ + H2O <=> 3-Carbamoyl-2-phenylpropionic acid + NADH + H+ (R08307, EC 1.2.1.5). Catalysed by aldehyde dehydrogenase (NAD(P)+): ALDH3B1.
4-Hydroxy-5-phenyltetrahydro-1,3-oxazin-2-one => 5-Phenyl-1,3-oxazinane-2,4-dione. 4-Hydroxy-5-phenyltetrahydro-1,3-oxazin-2-one + NAD+ <=> 5-Phenyl-1,3-oxazinane-2,4-dione + NADH + H+ (R08310, EC 1.1.1.1). Catalysed by S-(hydroxymethyl)glutathione dehydrogenase / alcohol dehydrogenase: 127015412; alcohol dehydrogenase 1/7: 127015574, 127015594.
Didemethylcitalopram => Citalopram aldehyde. Didemethylcitalopram + H2O + Oxygen <=> Citalopram aldehyde + Ammonia + Hydrogen peroxide (R08348, EC 1.4.3.4). Catalysed by monoamine oxidase: 127012819, 127013123.
Citalopram aldehyde => Citalopram propionic acid. Citalopram aldehyde + H2O + Oxygen <=> Citalopram propionic acid + Hydrogen peroxide (R08349, EC 1.2.3.1). Catalysed by aldehyde oxidase: 127018248, 127018296.
Demethylcitalopram => Citalopram aldehyde. Demethylcitalopram + Oxygen + H2O <=> Citalopram aldehyde + Methylamine + Hydrogen peroxide (R08347, EC 1.4.3.4). Catalysed by monoamine oxidase: 127012819, 127013123.
Citalopram (USP/INN) => Citalopram aldehyde. Citalopram + Oxygen + H2O <=> Citalopram aldehyde + Dimethylamine + Hydrogen peroxide (R08346, EC 1.4.3.4). Catalysed by monoamine oxidase: 127012819, 127013123.

The pathway described above: Drug metabolism - cytochrome P450 - Gymnogyps californianus (California condor)
KEGG pathway gcl00982
Class: Metabolism > Xenobiotics biodegradation and metabolism
